NAD(+) biosynthesis in Legionella pneumophila subsp. pneumophila str. Philadelphia 1

Class: Cofactor biosynthesis. Proteins placed by automatic annotation (unreviewed entries).

Sub-pathway: NAD(+) from deamido-NAD(+) (L-Gln route)
Step 1 of 1: NAD(+) synthase (glutamine-hydrolyzing) (EC 6.3.5.1). Genes: nadE (lpg0734, Q5ZXJ7)
  deamido-NAD(+) + L-glutamine + ATP + H2O = L-glutamate + AMP + diphosphate + NAD(+) + H(+) [RHEA:24384]

Sub-pathway: iminoaspartate from L-aspartate (oxidase route)
Step 1 of 1: L-aspartate oxidase (EC 1.4.3.16). Genes: nadB1 (lpg0800, Q5ZXD2)
  L-aspartate + O2 = iminosuccinate + H2O2 [RHEA:25876]

Sub-pathway: nicotinate D-ribonucleotide from nicotinate
Step 1 of 1: nicotinate phosphoribosyltransferase (EC 6.3.4.21). Genes: lpg0270 (Q5ZYU1)
  5-phospho-alpha-D-ribose 1-diphosphate + nicotinate + ATP + H2O = nicotinate beta-D-ribonucleotide + ADP + phosphate + diphosphate [RHEA:36163]

Sub-pathway: quinolinate from L-kynurenine
Step 1 of 3: kynurenine 3-monooxygenase (EC 1.14.13.9). Genes: kmo (lpg0892, Q5ZX41)
  L-kynurenine + NADPH + O2 + H(+) = 3-hydroxy-L-kynurenine + NADP(+) + H2O [RHEA:20545]

Sub-pathway: nicotinate D-ribonucleotide from quinolinate
Step 1 of 1: nicotinate-nucleotide diphosphorylase (carboxylating) (EC 2.4.2.19). Genes: nadC (lpg0807, Q5ZXC5)
  nicotinate beta-D-ribonucleotide + CO2 + diphosphate = quinolinate + 5-phospho-alpha-D-ribose 1-diphosphate + 2 H(+) [RHEA:12733]

Not placed at a step:
Other members. Genes: nadA (lpg0799, Q5ZXD3)
